Pathway: Folate transport and metabolism - Citrobacter rodentium
KEGG pathway cro04981
Organism: Citrobacter rodentium (Prokaryotes > Bacteria > Enterobacteria > Citrobacter)
Genes are placed on KEGG's reference pathway by orthology. The organism may not use every step.
Class: Organismal Systems > Digestive system

Genes
* ROD_49221: conserved hypothetical protein [K01934; EC 6.3.3.2]
* folA (ROD_00551): dihydrofolate reductase [K00287; EC 1.5.1.3]
* glyA (ROD_24931): serine hydroxymethyltransferase [K00600; EC 2.1.2.1]
* thyA (ROD_28691): thymidylate synthase [K00560; EC 2.1.1.45]
* metH (ROD_37381): methionine synthase (5-methyltetrahydrofolate-homocysteine methyltransferase) [K00548; EC 2.1.1.13]
